# NTF3
Organism: Homo sapiens

Predicted complexes listed under this subunit:
- NTF3, KCTD18, METTL5 [hu.MAP3]